L-isoleucine biosynthesis in Limibacillus halophilus

Class: Amino-acid biosynthesis. Proteins placed by automatic annotation (unreviewed entries).

Sub-pathway: 2-oxobutanoate from pyruvate
Step 1 of 3: (R)-citramalate synthase (EC 2.3.3.21). Genes: FHR98_001460 (A0A839SQV2)
  pyruvate + acetyl-CoA + H2O = (3R)-citramalate + CoA + H(+) [RHEA:19045]

Sub-pathway: L-isoleucine from 2-oxobutanoate
Step 1 of 4: acetolactate synthase (EC 2.2.1.6). Genes: FHR98_001009 (A0A839SPB4), FHR98_001008 (A0A839STL7)
  2 pyruvate + H(+) = (2S)-2-acetolactate + CO2 [RHEA:25249]
Step 2 of 4: ketol-acid reductoisomerase (NADP(+)) (EC 1.1.1.86); ketol-acid reductoisomerase [NAD(P)(+)] (EC 1.1.1.383). Genes: ilvC (FHR98_001006, A0A839SSH5)
  (2R)-2,3-dihydroxy-3-methylbutanoate + NADP(+) = (2S)-2-acetolactate + NADPH + H(+) [RHEA:22068]
  (2R,3R)-2,3-dihydroxy-3-methylpentanoate + NADP(+) = (S)-2-ethyl-2-hydroxy-3-oxobutanoate + NADPH + H(+) [RHEA:13493]
Step 3 of 4: dihydroxy-acid dehydratase (EC 4.2.1.9). Genes: ilvD (FHR98_001822, A0A839SX28)
  (2R,3R)-2,3-dihydroxy-3-methylpentanoate = (S)-3-methyl-2-oxopentanoate + H2O [RHEA:27694]
  (2R)-2,3-dihydroxy-3-methylbutanoate = 3-methyl-2-oxobutanoate + H2O [RHEA:24809]
Step 4 of 4: branched-chain-amino-acid transaminase (EC 2.6.1.42). Genes: ilvE (FHR98_003178, A0A839SVP1)
  L-leucine + 2-oxoglutarate = 4-methyl-2-oxopentanoate + L-glutamate [RHEA:18321]
  L-valine + 2-oxoglutarate = 3-methyl-2-oxobutanoate + L-glutamate [RHEA:24813]
  L-isoleucine + 2-oxoglutarate = (S)-3-methyl-2-oxopentanoate + L-glutamate [RHEA:24801]
